A KEGG organism pathway
Organism: Gilliamella apis (Prokaryotes > Bacteria > other Gammaproteobacteria > Gilliamella)
Genes are placed on KEGG's reference pathway by orthology. The organism may not use every step.

[Genes]
  rpoB (RAM11_02630): DNA-directed RNA polymerase subunit beta [K03043; EC 2.7.7.6]
  rpoC (RAM11_02635): DNA-directed RNA polymerase subunit beta' [K03046; EC 2.7.7.6]
  rpoA (RAM11_00365): DNA-directed RNA polymerase subunit alpha [K03040; EC 2.7.7.6]
  rpoZ (RAM11_05090): DNA-directed RNA polymerase subunit omega [K03060; EC 2.7.7.6]

Name of this pathway: RNA polymerase - Gilliamella apis
KEGG pathway gaq03020
Class: Genetic Information Processing > Transcription
